IgSF CAM signaling - Apis dorsata (giant honeybee)
KEGG pathway adr04517
Organism: Apis dorsata (giant honeybee) (Eukaryotes > Animals > Insects > Hymenoptera)
Genes are placed on KEGG's reference pathway by orthology. The organism may not use every step.
Only part of this genome's gene assignments is listed here.

[Interactions and regulation (reference wiring, genes placed by orthology)]
  Nrg binds Nrg.
  Nrg activates 102671181 [ANK2]/102681644 [ANK2].
  102671181 [ANK2]/102681644 [ANK2] binds kst/alpha-Spec.
  102679516 [PTK2] activates Src64B.
  Src64B activates Rho1.
  Pak3 activates 102679392 [CDC42] and Mtl/Rac1.
  sl activates D-myo-Inositol 1,4,5-trisphosphate.
  cno activates Rap1.
  102679953 [RAPGEF2] activates Rap1.
  sli binds 102673002 [ROBO2].
  102673002 [ROBO2] activates 102672710 [SRGAP] and Abl.
  102673002 [ROBO2] inhibits Akt.
  Abl inhibits 102679084 [CTNNB1] by phosphorylation.
  102672710 [SRGAP] inhibits 102679392 [CDC42] and Rho1.
  Akt inhibits 102674062 [GSK3B] by phosphorylation.
  102674062 [GSK3B] inhibits 102679084 [CTNNB1] by phosphorylation.
  102671382 [AIP3] activates Rap1.
  102672710 [SRGAP] inhibits the complex of zip + sqh/Mlc-c.
  The complex of 102678092 [WASL] + Pak3/mbt activates Arp1.
  cora binds alpha-Spec.
  102679392 [CDC42] activates IRSp53.
  IRSp53 indirectly activates Arp1.
  Pax inhibits Arf51F.
  Arf51F activates Mtl/Rac1.
  Lar binds Lar.
  Lar activates Liprin-alpha, the complex of ckn + CASK and trio.
  Liprin-alpha activates Grip.
  trio activates Rho1 and Mtl/Rac1.
  sns binds sns and 102681650 [KIRREL].
  102681650 [KIRREL] activates pyd, the complex of 102674244 [PARD3] + par-6 + aPKC and CASK.
  pyd indirectly activates 102671382 [AIP3].
  102671382 [AIP3] activates Arp1.
  sns activates pyd and the complex of 102674244 [PARD3] + par-6 + aPKC.
  102681650 [KIRREL] binds sns and 102681650 [KIRREL].
  102678092 [WASL] indirectly activates Arpc5 group (Arpc5, Arpc4, Arpc3A, Arpc1, Arp3, Arp2, Arpc2).
  Arpc5 group activates Arp1.
  Rho1/Mtl/Rac1 indirectly activates 102679516 [PTK2], Pax and 102681614 [MYLK].
  Rho1/Mtl/Rac1 activates Actn.
  Actn binds Arp1.
  Pkc53E indirectly activates 102679932 [P38], bsk and rl.
  Dok indirectly activates vap.
  cno activates smash, Actn, CAP, Vinc and 102679392 [CDC42].
  smash activates Arp1.
  Actn activates Arp1.
  102679392 [CDC42] indirectly activates 102670712 [IQGAP1].
  Rap1 indirectly activates 102670712 [IQGAP1].
  CAP activates Arp1.
  Vinc activates Arp1.
  CASK indirectly activates Arp1.
  metro/vari indirectly activates Arp1.
  sl indirectly activates Calcium cation.
  sl indirectly activates rl.
  cora indirectly activates Arp1.
  drk activates 102672684 [LCP2].
  drk indirectly activates Pi3K21B/Pi3K92E.
  Pi3K21B/Pi3K92E indirectly activates Akt.
  102672684 [LCP2] indirectly activates Vav.
  Vav indirectly activates sl.
  Pi3K21B/Pi3K92E indirectly activates Pdk1.
  Pdk1 indirectly activates Akt.

[Genes]
  102681614: probable myosin light chain kinase DDB_G0284661 [K00907; EC 2.7.11.18]
  Pi3K92E (102676437): phosphatidylinositol-4,5-bisphosphate 3-kinase catalytic subunit alpha/beta/delta [K00922; EC 2.7.1.153]
  sl (102673857): phosphatidylinositol phospholipase C, gamma-1 [K01116; EC 3.1.4.11]
  102679084: catenin beta 1 [K02105]
  Pi3K21B (102674501): phosphoinositide-3-kinase regulatory subunit alpha/beta/delta [K02649]
  Pkc53E (102674049): LOW QUALITY PROTEIN: protein kinase C, brain isozyme [K02677; EC 2.7.11.13]
  102674062: glycogen synthase kinase-3 beta-like isoform X3 [K03083; EC 2.7.11.26]
  102675349: TNF receptor-associated factor 6 [K03175; EC 2.3.2.27]
  102674244: partitioning defective protein 3 [K04237]
  vap (102673120): Ras GTPase-activating protein 1 [K04352]
  Rap1 (102681176): Ras-related protein Rap-1A [K04353]
  Cad96Ca (102676859): tyrosine kinase receptor Cad96Ca [K04362; EC 2.7.10.1]
  drk (102674033): growth factor receptor-bound protein 2 [K04364]
  Dsor1 (102672193): dual specificity mitogen-activated protein kinase kinase dSOR1 [K04368; EC 2.7.12.2]
  rl (102673404): mitogen-activated protein kinase 1 isoform X1 [K04371; EC 2.7.11.24]
  Mtl (102671254): ras-related C3 botulinum toxin substrate 1 [K04392]
  Rac1 (102681648): ras-related protein Rac1 [K04392]
  102679392: cdc42 homolog isoform X1 [K04393]
  Pak3 (102678346): serine\/threonine-protein kinase STE20 [K04409; EC 2.7.11.1]
  bsk (102673534): stress-activated protein kinase JNK isoform X1 [K04440; EC 2.7.11.24]
  102679932: mitogen-activated protein kinase p38b-like [K04441; EC 2.7.11.24]
  Akt (102674800): RAC serine\/threonine-protein kinase [K04456; EC 2.7.11.1]
  Rho1 (102675885): Ras homolog gene family, member A [K04513]
  Appl (102680240): amyloid beta A4 protein [K04520]
  shaker (102670948): potassium voltage-gated channel Shaker-related subfamily A member 1 [K04874]
  IRSp53 (102681294): BAI1-associated protein 2 [K05627]
  102671382: atrophin-1 interacting protein 3 (BAI1-associated protein 1) [K05631]
  Arp1 (102680790): actin-5C [K05692]
  Lar (102680488): receptor-type tyrosine-protein phosphatase F [K05695; EC 3.1.3.48]
  Actn (102681254): actinin alpha 1/4 [K05699]
  Vinc (102673313): vinculin [K05700]
  pyd (102677407): tight junction protein 1 [K05701]
  cno (102674161): afadin [K05702]
  Src64B (102677265): tyrosine-protein kinase Src64B isoform X1 [K05704; EC 2.7.10.2]
  mys (102680820): integrin beta-PS [K05719]
  102679516: probable serine/threonine-protein kinase DDB_G0278901 [K05725; EC 2.7.10.2]
  102673300: tyrosine-protein kinase CSK-like [K05728; EC 2.7.10.4]
  Vav (102681555): guanine nucleotide exchange factor VAV [K05730]
  mbt (102672039): serine\/threonine-protein kinase PAK mbt [K05736; EC 2.7.11.1]
  Arpc5 (102677238): actin related protein 2/3 complex, subunit 5 [K05754]
  Arpc4 (102676435): actin related protein 2/3 complex, subunit 4 [K05755]
  Arpc3A (102680173): actin related protein 2/3 complex, subunit 3 [K05756]
  Arpc1 (102676183): actin related protein 2/3 complex, subunit 1A/1B [K05757]
  Arpc2 (102677139): actin related protein 2/3 complex, subunit 2 [K05758]
  Pax (102671777): paxillin isoform X1 [K05760]
  aPKC (102673022): atypical protein kinase C isoform X1 [K06069; EC 2.7.11.13]
  smash (102676570): F-box protein 20 [K06084]
  CAP (102672218): sorbin and SH3 domain containing protein 1 [K06086]
  par-6 (102672272): partitioning defective protein 6 [K06093]
  CASK (102678780): peripheral plasma membrane protein CASK isoform X1 [K06103; EC 2.7.11.1]
  alpha-Spec (102678906): spectrin alpha, non-erythrocytic (fodrin) [K06114]
  kst (102671832): spectrin beta chain, non-erythrocytic 5 isoform X1 [K06115]
  Pdk1 (102672095): 3-phosphoinositide-dependent protein kinase 1 [K06276; EC 2.7.11.1]
  102681808: integrin alpha 4 [K06483]
  Fas2 (102673913): neural cell adhesion molecule [K06491]
  Abl (102672608): tyrosine-protein kinase Abl isoform X1 [K06619; EC 2.7.10.2]
  102673002: roundabout, axon guidance receptor 2 [K06754]
  Nrg (102671482): neuronal cell adhesion molecule [K06756]
  sli (102676282): slit 2 [K06839]
  102676446: netrin 1 [K06843]
  102681693: tyrosine-protein phosphatase corkscrew-like isoform X1 [K07293; EC 3.1.3.48]
  102672684: lymphocyte cytosolic protein 2 [K07361]
  102672005: tubulin alpha-1C chain-like isoform X1 [K07374]
  102674652: tubulin alpha chain-like [K07374]
  102676260: tubulin alpha-1 chain-like isoform X1 [K07374]
  102676870: tubulin alpha-1 chain-like [K07374]
  102678500: tubulin alpha-1 chain-like [K07374]
  102679564: tubulin alpha chain-like [K07374]
  102680608: tubulin alpha-1 chain [K07374]
  102672567: tubulin beta chain-like [K07375]
  102672697: tubulin beta-1 chain [K07375]
  102673322: tubulin beta chain [K07375]
  102673447: tubulin beta-1 chain-like [K07375]
  102674294: tubulin beta chain-like [K07375]
  NLG-5 (102671691): neuroligin-4, Y-linked-like [K07378]
  NLG-4 (102677285): neuroligin-4, X-linked [K07378]
  Nrx-IV (102681171): neurexin-4 isoform X2 [K07380]
  102672710: SLIT-ROBO Rho GTPase activating protein [K07526]
  Arf51F (102679748): ADP-ribosylation factor 6 [K07941]
  102679953: Rap guanine nucleotide exchange factor 2 [K08018]
  trio (102679786): kalirin isoform X4 [K08810; EC 2.7.11.1]
  102671181: ankyrin-2-like [K09255]
  102681644: ankyrin-3-like isoform X1 [K09255]
  zip (102676204): myosin heavy chain, non-muscle isoform X1 [K10352]
  102672736: dynein light chain 2, cytoplasmic [K10418]
  Mlc-c (102681818): myosin-2 essential light chain isoform X1 [K12751]
  sqh (102672268): myosin regulatory light chain sqh [K12757]
  Arr2 (102676524): arrestin-2 [K13805]
  102670712: Ras GTPase-activating-like protein IQGAP1 [K16848]
  Arp2 (102681830): actin-related protein 2 [K17260]
  Arp3 (102671487): actin-related protein 3 [K18584]
  102672718: metastasis suppressor protein 1 [K20128]
  Dok (102678309): uncharacterized protein LOC102678309 [K20234]
  Grip (102674400): glutamate receptor-interacting protein [K20251]
  ckn (102671763): CASK-interacting protein [K21952]
  102678092: neural Wiskott-Aldrich syndrome protein [K23612]
  cora (102677452): protein 4.1 homolog isoform X4 [K23961]
  metro (102681310): MAGUK p55 subfamily member 7 isoform X1 [K24049]
  sns (102681738): nephrin isoform X1 [K24496]
  102681650: Kirrel/Neph family protein [K25874]
  Liprin-alpha (102677110): liprin-alpha [K26226]
  vari (102678393): MAGUK p55 subfamily member 6 isoform X1 [K28619]
